# Cysteine and methionine metabolism - Uncinocarpus reesii
KEGG pathway ure00270
Organism: Uncinocarpus reesii (Eukaryotes > Fungi > Ascomycetes > Eurotiomycetes)
Projected from a reference pathway through KEGG orthologs, so not all of it need apply to this organism.
Class: Metabolism > Amino acid metabolism

Cysteine and methionine are sulfur-containing amino acids. Cysteine is synthesized from serine through different pathways in different organism groups. In bacteria and plants, cysteine is converted from serine (via acetylserine) by transfer of hydrogen sulfide. In animals, methionine-derived homocysteine is used as sulfur source and its condensation product with serine (cystathionine) is converted to cysteine. Cysteine is metabolized to pyruvate in multiple routes. Methionine is an essential amino acid, which animals cannot synthesize. In bacteria and plants, methionine is synthesized from aspartate. S-Adenosylmethionine (SAM), synthesized from methionine and ATP, is a methyl group donor in many important transfer reactions including DNA methylation for regulation of gene expression. SAM may also be used to regenerate methionine in the methionine salvage pathway.

Methionine biosynthesis, aspartate => homoserine => methionine (module M00017, complete in this genome)
1) L-Aspartate => 4-Phospho-L-aspartate. ATP + L-Aspartate <=> ADP + 4-Phospho-L-aspartate (R00480, EC 2.7.2.4). Catalysed by aspartate kinase: UREG_04035.
2) 4-Phospho-L-aspartate => L-Aspartate 4-semialdehyde. L-Aspartate 4-semialdehyde + Orthophosphate + NADP+ <=> 4-Phospho-L-aspartate + NADPH + H+ (R02291, EC 1.2.1.11). Catalysed by aspartate-semialdehyde dehydrogenase: UREG_04276.
3) L-Aspartate 4-semialdehyde <=> L-Homoserine. L-Homoserine + NAD+ <=> L-Aspartate 4-semialdehyde + NADH + H+ (R01773, EC 1.1.1.3). Catalysed by homoserine dehydrogenase: UREG_07422. Alternatively: L-Homoserine + NADP+ <=> L-Aspartate 4-semialdehyde + NADPH + H+ (R01775, EC 1.1.1.3). Catalysed by homoserine dehydrogenase: UREG_07422.
4) L-Homoserine <=> O-Succinyl-L-homoserine. Succinyl-CoA + L-Homoserine <=> CoA + O-Succinyl-L-homoserine (R01777, EC 2.3.1.46). Catalysed by homoserine O-acetyltransferase/O-succinyltransferase: UREG_04306.
5) O-Succinyl-L-homoserine => L-Cystathionine. O-Succinyl-L-homoserine + L-Cysteine <=> L-Cystathionine + Succinate (R03260, EC 2.5.1.48). Catalysed by cystathionine gamma-synthase: UREG_02299, UREG_06985.
6) From the product of step 3: L-Homoserine => O-Phospho-L-homoserine. Reaction R01771. No gene is listed for this step.
7) O-Phospho-L-homoserine => L-Cystathionine. Reaction R13363. No gene is listed for this step.
8) L-Cystathionine => L-Homocysteine. L-Cystathionine + H2O <=> L-Homocysteine + Ammonia + Pyruvate (R01286, EC 4.4.1.13). Catalysed by cysteine-S-conjugate beta-lyase: UREG_02666.
9) L-Homocysteine => L-Methionine. 5-Methyltetrahydropteroyltri-L-glutamate + L-Homocysteine <=> Tetrahydropteroyltri-L-glutamate + L-Methionine (R04405, EC 2.1.1.14). Catalysed by 5-methyltetrahydropteroyltriglutamate--homocysteine methyltransferase: UREG_01910.

Methionine degradation (module M00035, complete in this genome)
1) L-Methionine => S-Adenosyl-L-methionine. Orthophosphate + Diphosphate + S-Adenosyl-L-methionine <=> ATP + L-Methionine + H2O (R00177, EC 2.5.1.6). Catalysed by S-adenosylmethionine synthetase: UREG_03398.
2) S-Adenosyl-L-methionine => S-Adenosyl-L-homocysteine. S-Adenosyl-L-methionine + DNA cytosine <=> S-Adenosyl-L-homocysteine + 5-Methylcytosine in DNA (R04858, EC 2.1.1.37). Catalysed by DNA (cytosine-5)-methyltransferase 1: UREG_03572, UREG_05465.
3) S-Adenosyl-L-homocysteine => L-Homocysteine. S-Adenosyl-L-homocysteine + H2O <=> Adenosine + L-Homocysteine (R00192, EC 3.13.2.1). Catalysed by adenosylhomocysteinase: UREG_03427.
4) L-Serine + L-Homocysteine => L-Cystathionine. L-Serine + L-Homocysteine <=> L-Cystathionine + H2O (R01290, EC 4.2.1.22). Catalysed by cystathionine beta-synthase: UREG_00902.

Further reactions
- S-Adenosyl-L-methionine => S-Adenosylmethioninamine. S-Adenosyl-L-methionine + H+ <=> S-Adenosylmethioninamine + CO2 (R00178, EC 4.1.1.50). Catalysed by S-adenosylmethionine decarboxylase: UREG_03865.
- S-Adenosylmethioninamine => 5'-Methylthioadenosine. S-Adenosylmethioninamine + Putrescine <=> 5'-Methylthioadenosine + Spermidine (R01920, EC 2.5.1.16). Catalysed by spermidine synthase: UREG_04563.
- S-Methyl-5-thio-D-ribose 1-phosphate <=> S-Methyl-5-thio-D-ribulose 1-phosphate (R04420, EC 5.3.1.23). Catalysed by methylthioribose-1-phosphate isomerase: UREG_06999.
- S-Methyl-5-thio-D-ribulose 1-phosphate => 2,3-Diketo-5-methylthiopentyl-1-phosphate. S-Methyl-5-thio-D-ribulose 1-phosphate <=> 2,3-Diketo-5-methylthiopentyl-1-phosphate + H2O (R07392, EC 4.2.1.109). Catalysed by methylthioribulose-1-phosphate dehydratase: UREG_00618.
- 1,2-Dihydroxy-5-(methylthio)pent-1-en-3-one => 4-Methylthio-2-oxobutanoic acid. 1,2-Dihydroxy-5-(methylthio)pent-1-en-3-one + Oxygen <=> 4-Methylthio-2-oxobutanoic acid + Formate (R07364, EC 1.13.11.54). Catalysed by 1,2-dihydroxy-3-keto-5-methylthiopentene dioxygenase: UREG_03084.
- L-Cystathionine <=> L-Cysteine. L-Cystathionine + H2O <=> L-Cysteine + Ammonia + 2-Oxobutanoate (R01001, EC 4.4.1.1). Catalysed by cystathionine gamma-lyase: UREG_01504.
- O-Acetyl-L-serine + Hydrogen sulfide => L-Cysteine. O-Acetyl-L-serine + Hydrogen sulfide <=> L-Cysteine + Acetate (R00897, EC 2.5.1.47). Catalysed by cysteine synthase: UREG_01551, UREG_03980; O-acetylhomoserine/O-acetylserine sulfhydrylase: UREG_04082.
- 1,2-Dihydroxy-5-(methylthio)pent-1-en-3-one => 3-(Methylthio)propanoate. 1,2-Dihydroxy-5-(methylthio)pent-1-en-3-one + Oxygen <=> 3-(Methylthio)propanoate + Formate + CO (R07363, EC 1.13.11.53). Catalysed by 1,2-dihydroxy-3-keto-5-methylthiopentene dioxygenase: UREG_03084.
- L-Homoserine => O-Acetyl-L-homoserine. Acetyl-CoA + L-Homoserine <=> CoA + O-Acetyl-L-homoserine (R01776, EC 2.3.1.31). Catalysed by homoserine O-acetyltransferase/O-succinyltransferase: UREG_04306.
- O-Acetyl-L-homoserine => L-Homocysteine. O-Acetyl-L-homoserine + Thiosulfate + Thioredoxin + H+ <=> L-Homocysteine + Sulfite + Thioredoxin disulfide + Acetate (R02026). Catalysed by cystathionine gamma-synthase: UREG_02299, UREG_06985.
- O-Acetyl-L-homoserine => L-Cystathionine. O-Acetyl-L-homoserine + L-Cysteine <=> L-Cystathionine + Acetate (R03217, EC 2.5.1.48). Catalysed by cystathionine gamma-synthase: UREG_02299, UREG_06985.
- O-Succinyl-L-homoserine => 2-Oxobutanoate. O-Succinyl-L-homoserine + H2O <=> 2-Oxobutanoate + Succinate + Ammonia (R00999, EC 2.5.1.48). Catalysed by cystathionine gamma-synthase: UREG_02299, UREG_06985.
- 2-Oxobutanoate <=> (S)-2-Aminobutanoate. (S)-2-Aminobutanoate + 2-Oxoglutarate <=> 2-Oxobutanoate + L-Glutamate (R10991, EC 2.6.1.42). Catalysed by branched-chain amino acid aminotransferase: UREG_04466, UREG_05630, UREG_06059.
- (S)-2-Aminobutanoate => gamma-L-Glutamyl-L-2-aminobutyrate. ATP + L-Glutamate + (S)-2-Aminobutanoate <=> ADP + Orthophosphate + gamma-L-Glutamyl-L-2-aminobutyrate (R10993, EC 6.3.2.2). Catalysed by glutamate---cysteine ligase catalytic subunit: UREG_00189; glutamate---cysteine ligase regulatory subunit: UREG_00235.
- gamma-L-Glutamyl-L-2-aminobutyrate => Ophthalmate. ATP + gamma-L-Glutamyl-L-2-aminobutyrate + Glycine <=> ADP + Orthophosphate + Ophthalmate (R10994, EC 6.3.2.3). Catalysed by glutathione synthase: UREG_04364.
- O-Succinyl-L-homoserine => L-Homocysteine. O-Succinyl-L-homoserine + Hydrogen sulfide <=> L-Homocysteine + Succinate (R01288, EC 2.5.1.48). Catalysed by cystathionine gamma-synthase: UREG_02299, UREG_06985.
- L-Cysteine <=> Pyruvate. L-Cysteine + H2O <=> Hydrogen sulfide + Pyruvate + Ammonia (R00782, EC 4.4.1.1, 4.4.1.13). Catalysed by cystathionine gamma-lyase: UREG_01504; cysteine-S-conjugate beta-lyase: UREG_02666.
- L-Cysteine => 3-Sulfino-L-alanine. L-Cysteine + Oxygen <=> 3-Sulfino-L-alanine (R00893, EC 1.13.11.20). Catalysed by cysteine dioxygenase: UREG_02026.
- 3-Sulfino-L-alanine => 3-Sulfinylpyruvate. 3-Sulfino-L-alanine + 2-Oxoglutarate <=> 3-Sulfinylpyruvate + L-Glutamate (R02619, EC 2.6.1.1). Catalysed by aspartate aminotransferase, cytoplasmic: UREG_01031, UREG_02186; aspartate aminotransferase, mitochondrial: UREG_05144.
- Mercaptopyruvate => Pyruvate. Mercaptopyruvate + Thioredoxin <=> Hydrogen sulfide + Pyruvate + Thioredoxin disulfide (R03105, EC 2.8.1.2). Catalysed by thiosulfate/3-mercaptopyruvate sulfurtransferase: UREG_02377.
- L-Cysteine <=> Mercaptopyruvate. L-Cysteine + 2-Oxoglutarate <=> Mercaptopyruvate + Glutamate (R00896, EC 2.6.1.1). Catalysed by aspartate aminotransferase, cytoplasmic: UREG_01031, UREG_02186; aspartate aminotransferase, mitochondrial: UREG_05144.
- L-Cysteate <=> 3-Sulfopyruvate. L-Cysteate + 2-Oxoglutarate <=> 3-Sulfopyruvate + L-Glutamate (R02433, EC 2.6.1.1). Catalysed by aspartate aminotransferase, cytoplasmic: UREG_01031, UREG_02186; aspartate aminotransferase, mitochondrial: UREG_05144.
- L-Cystine => Thiocysteine. L-Cystine + H2O <=> Pyruvate + Ammonia + Thiocysteine (R02408, EC 4.4.1.1, 4.4.1.13). Catalysed by cystathionine gamma-lyase: UREG_01504; cysteine-S-conjugate beta-lyase: UREG_02666.
- L-Serine => Dehydroalanine. L-Serine <=> Dehydroalanine + H2O (R00590, EC 4.3.1.17). Catalysed by L-serine/L-threonine ammonia-lyase: UREG_04739.
- O-Phospho-L-serine <=> 3-Phosphonooxypyruvate. O-Phospho-L-serine + 2-Oxoglutarate <=> 3-Phosphonooxypyruvate + L-Glutamate (R04173, EC 2.6.1.52). Catalysed by phosphoserine aminotransferase: UREG_03118.
- 3-Phosphonooxypyruvate <=> 3-Phospho-D-glycerate. 3-Phospho-D-glycerate + NAD+ <=> 3-Phosphonooxypyruvate + NADH + H+ (R01513, EC 1.1.1.95). Catalysed by D-3-phosphoglycerate dehydrogenase / 2-oxoglutarate reductase: UREG_01171, UREG_04045.
- O-Phospho-L-serine => L-Cysteine. O-Phospho-L-serine + Hydrogen sulfide <=> L-Cysteine + Orthophosphate (R07274, EC 2.5.1.47). Catalysed by cysteine synthase: UREG_01551, UREG_03980.
- (2R)-3-Sulfolactate <=> 3-Sulfopyruvate. (2R)-3-Sulfolactate + NAD+ <=> 3-Sulfopyruvate + NADH + H+ (R07136, EC 1.1.1.37). Catalysed by malate dehydrogenase: UREG_03159, UREG_06260.

Other genes on the map
- UREG_01826: hypothetical protein [K00838; EC 2.6.1.57, 2.6.1.39, 2.6.1.27, 2.6.1.5]

Compounds on the reference map, across all species
S-Adenosyl-L-methionine; S-Adenosyl-L-homocysteine; Pyruvate; L-Alanine; L-Aspartate; Glutathione; Sulfate; L-Serine; L-Methionine; Sulfite; L-Cysteine; 2-Oxobutanoate; L-Homocysteine; 5'-Methylthioadenosine; 3-Phospho-D-glycerate; L-Homoserine; Hydrogen sulfide; Methanethiol; L-Aspartate 4-semialdehyde; L-Cystine; L-Cysteate; 3-Sulfino-L-alanine; D-Cysteine; Mercaptopyruvate; O-Acetyl-L-serine; O-Phospho-L-serine; O-Acetyl-L-homoserine; O-Succinyl-L-homoserine; S-Adenosylmethioninamine; 4-Methylthio-2-oxobutanoic acid; 1-Aminocyclopropane-1-carboxylate; L-Homocystine; Thiocysteine; Dehydroalanine; L-Cystathionine; (S)-2-Aminobutanoate; L-Methionine S-oxide; 4-Phospho-L-aspartate; 5-Methylthio-D-ribose; N-Formylmethionine; 3-Phosphonooxypyruvate; S-Inosyl-L-homocysteine; S-Ribosyl-L-homocysteine; S-Methyl-5-thio-D-ribose 1-phosphate; S-Methyl-5-thio-D-ribulose 1-phosphate; Nicotianamine; Aminoacyl-L-methionine; S-Glutathionyl-L-cysteine; 3-Sulfinylpyruvate; 3-Sulfopyruvate; 3-Mercaptolactate; S-Sulfo-L-cysteine; Ethylene; 3-(Methylthio)propanoate; Sulfur dioxide; 1-Deoxy-D-xylulose 5-phosphate; HSO3-; (S)-3-Sulfolactate; (2R)-3-Sulfolactate; 1,2-Dihydroxy-5-(methylthio)pent-1-en-3-one; 2,3-Diketo-5-methylthiopentyl-1-phosphate; 2-Hydroxy-3-keto-5-methylthiopentenyl-1-phosphate; N-Acyl-L-homoserine lactone; 5'-S-Methyl-5'-thioinosine; gamma-L-Glutamyl-L-2-aminobutyrate; Ophthalmate; S-Methyl-1-thio-D-xylulose 5-phosphate

Modules complete in this genome
- Methionine degradation (M00035)
- Cysteine biosynthesis, homocysteine + serine => cysteine (M00338)
- Methionine biosynthesis, aspartate => homoserine => methionine (M00017)

Related pathways
- Glycolysis / Gluconeogenesis; Alanine, aspartate and glutamate metabolism; Glycine, serine and threonine metabolism; Valine, leucine and isoleucine biosynthesis; Taurine and hypotaurine metabolism; Glutathione metabolism; Pyruvate metabolism; Propanoate metabolism; Pantothenate and CoA biosynthesis; Terpenoid backbone biosynthesis; Sulfur metabolism
